Protoheme biosynthesis in Astyanax mexicanus

Class: Porphyrin-containing compound metabolism. Proteins placed by automatic annotation (unreviewed entries).

Sub-pathway: protoheme from protoporphyrin-IX
Step 1 of 1: protoporphyrin ferrochelatase (EC 4.98.1.1). Genes: ENSAMXG00000041094.1 (W5L8Q1)
  heme b + 2 H(+) = protoporphyrin IX + Fe(2+) [RHEA:22584]
